Organism: Rickettsia australis str. Cutlack. Proteins placed by automatic annotation (unreviewed entries).

Sub-pathway: protoheme from protoporphyrin-IX
Step 1 of 1: protoporphyrin ferrochelatase (EC 4.98.1.1); coproporphyrin ferrochelatase (EC 4.99.1.9). Genes: hemH (MC5_00930, H8K981)
  heme b + 2 H(+) = protoporphyrin IX + Fe(2+) [RHEA:22584]
  Fe-coproporphyrin III + 2 H(+) = coproporphyrin III + Fe(2+) [RHEA:49572]

Pathway: protoheme biosynthesis (porphyrin-containing compound metabolism) in Rickettsia australis str. Cutlack.
